EMBL GEMs Tropicimonas isoalkanivorans DSM 19548: Tyrosine metabolism
Organism: Tropicimonas isoalkanivorans DSM 19548
8 reactions and 6 genes.
The model file names no subsystems; reactions are grouped by the subsystem or pathway that their identifiers have in BiGG, VMH, KEGG or MetaCyc, so a group may be only a fragment of its pathway.

1. 4 Hydroxyphenylpyruvateoxygen oxidoreductase, EC 1.13.11.27
   3-(4-Hydroxyphenyl)pyruvate + O2 → CO2 + Homogentisate  (cytosol)

2. Homogentisateoxygen 1 2 oxidoreductase  decyclizing, EC 1.13.11.5
   O2 + Homogentisate → H+ + 4 Maleylacetoacetate  (cytosol)
   Genes: WP_093361360.1

3. Maleylacetoacetate isomerase, EC 5.2.1.2
   4 Maleylacetoacetate → 4 Fumarylacetoacetate  (cytosol)
   Genes: WP_093361429.1

4. Fumarylacetoacetase, EC 3.7.1.2
   H2O + 4 Fumarylacetoacetate → Acetoacetate + Fumarate + H+  (cytosol)
   Genes: WP_093361247.1

5. 4 carboxy 2 hydroxymuconate 6 semialdehyde dehydrogenase, EC 1.2.1.60
   H2O + NAD+ + 2-Hydroxy-5-carboxymethylmuconate-Semialdehyde → 2 H+ + NADH + 5-Carboxymethyl-2-hydroxymuconate  (cytosol)

6. 5 carboxymethyl 2 hydroxymuconate delta isomerase, EC 5.3.3.10
   5-Carboxymethyl-2-hydroxymuconate → 5-Carboxy-2-oxohept-3-enedioate  (cytosol)

7. 2-hydroxyhepta-2,4-diene-1,7-dioate isomerase
   2-Hydroxyhepta-2-4-dienedioate ⇌ 2-Oxohept-3-ene-1,7-dioate  (cytosol)
   Genes: WP_093359359.1 or WP_093361529.1

8. 2-oxo-hept-3-ene-1,7-dioate hydratase, EC 4.2.1.-
   H2O + 2-Oxohept-3-ene-1,7-dioate → 2,4-Dihydroxyhept-2-enedioate  (cytosol)
   Genes: WP_093361359.1